# Sphingolipid metabolism - Saliniradius amylolyticus
KEGG pathway salh00600
Organism: Saliniradius amylolyticus (Prokaryotes > Bacteria > other Gammaproteobacteria > Saliniradius)
The steps and any description are KEGG's general ones. This genome's genes are matched to them by orthology.
Class: Metabolism > Lipid metabolism

Reactions:
  Lactosylceramide => Glucosylceramide. Lactosylceramide + H2O <=> Glucosylceramide + D-Galactose (R03355, EC 3.2.1.23). Catalysed by beta-galactosidase: lacZ (HMF8227_02590).
  Gangliotriaosylceramide-II3 sulfate => Lactosylceramide sulfate. Gangliotriaosylceramide-II3 sulfate + H2O <=> Lactosylceramide sulfate + N-Acetyl-D-galactosamine (R12963, EC 3.2.1.52). Catalysed by hexosaminidase: HMF8227_01498.
  Globoside => alpha-D-Galactosyl-(1->4)-beta-D-galactosyl-(1->4)-beta-D-glucosyl-(1<->1)-ceramide. alpha-D-Galactosyl-(1->4)-beta-D-galactosyl-(1->4)-beta-D-glucosyl-(1<->1)-ceramide + N-Acetyl-D-galactosamine <=> Globoside + H2O (R04184, EC 3.2.1.52). Catalysed by hexosaminidase: HMF8227_01498.
  N-Acetyl-D-galactosaminyl-(N-acetylneuraminyl)-D-galactosyl-D-glucosylceramide => GM3. N-Acetyl-D-galactosaminyl-(N-acetylneuraminyl)-D-galactosyl-D-glucosylceramide + H2O <=> GM3 + N-Acetyl-D-galactosamine (R04586, EC 3.2.1.52). Catalysed by hexosaminidase: HMF8227_01498.
  GA2 => Lactosylceramide. GA2 + H2O <=> Lactosylceramide + N-Acetyl-D-galactosamine (R03492, EC 3.2.1.52). Catalysed by hexosaminidase: HMF8227_01498.
